Carbohydrate-active enzymes of one genome, by CAZy family (locus or protein name [GenBank protein]).
Glycoside Hydrolases (GH) in 11 proteins; GlycosylTransferases (GT) in 31 proteins; Carbohydrate Esterases (CE) in 2 proteins; Carbohydrate-Binding Modules (CBM) in 4 proteins

GH3 (1): C3V42_02265 [AVM59531.1]
GH23 (3): C3V42_02405 [AVM59559.1]; C3V42_05370 [AVM60071.1]; C3V42_07050 [AVM60385.1]
GH32 (1): C3V42_07785 [AVM60518.1]
GH77 (1): C3V42_08265 (MalQ) [AVM60611.1]
GH102 (1): C3V42_02495 [AVM59569.1]
GH103 (1): C3V42_00535 [AVM59213.1]
GHnc (1): C3V42_02890 (MltG) [AVM59635.1]
GT2 (6): C3V42_04715 [AVM60702.1]; C3V42_05630 [AVM60117.1]; C3V42_03825 [AVM59803.1]; C3V42_05625 [AVM60710.1]; C3V42_00545 [AVM59214.1]; C3V42_00540 (fragment) [AVM60680.1]
GT4 (1): C3V42_00555 [AVM59216.1]
GT4+GT4 (1): C3V42_05615 [AVM60115.1]
GT8 (3): C3V42_02385 (fragment) [AVM59555.1]; C3V42_00310 (fragment) [AVM59169.1]; C3V42_05395 [AVM60076.1]
GT9 (4): C3V42_04850 [AVM59979.1]; C3V42_03545 (WaaF) [AVM59753.1]; C3V42_03375 [AVM59720.1]; C3V42_03535 [AVM59751.1]
GT19 (1): C3V42_05830 [AVM60153.1]
GT25 (4): C3V42_00550 [AVM59215.1]; C3V42_02955 [AVM60695.1]; C3V42_05400 [AVM60077.1]; C3V42_05390 [AVM60075.1]
GT30 (1): C3V42_03820 [AVM59802.1]
GT35 (1): C3V42_08290 [AVM60615.1]
GT41 (1): C3V42_00860 [AVM59272.1]
GT51 (3): C3V42_02820 [AVM59622.1]; C3V42_07040 (MtgA) [AVM60722.1]; C3V42_07630 (MrcB) [AVM60490.1]
GT52 (1): C3V42_00560 [AVM59217.1]
GT119 (2): C3V42_01490 (FtsW) [AVM59385.1]; C3V42_07145 [AVM60403.1]
GT121 (1): C3V42_03255 [AVM59697.1]
GTnc (1): C3V42_00115 (fragment) [AVM60677.1]
CE9 (1): C3V42_06690 [AVM60315.1]
CE11 (1): C3V42_01455 (LpxC) [AVM59379.1]
CBM48+GH13 (2): C3V42_08270 [AVM60612.1]; C3V42_08275 (GlgX) [AVM60613.1]
CBM50 (1): C3V42_04500 [AVM59917.1]
CBM50+CBM50 (1): C3V42_01765 [AVM59437.1]

Name of this entry: Haemophilus sp. oral taxon 036 F0629.